Pgap6
Organism: Mus musculus (translated from human by orthology)
Evidence: text mining, prediction, high-throughput screens or automatic expansion of pathway diagrams; not curated as such by hand
Identifier: Q9ESN3
Protein name: Post-GPI attachment to proteins factor 6

Text-mined or predicted regulation:
- Transcription factors without a cited paper, each regulates transcription of Pgap6: Ctcf [ENCODE-distal, PAZAR, DoRothEA confidence D]; E2f4 [ARACNe-GTEx, PAZAR, DoRothEA confidence D]; Egr1, Ets1, Stat1, Tfap2c [PAZAR, DoRothEA confidence D]; Mitf [HOCOMOCO, PAZAR, DoRothEA confidence C]